Hydrolases: acting on ester bonds (EC 3.1) in the metabolic network rhea_MYCTU of Mycobacterium tuberculosis (strain ATCC 25618 / H37Rv)

- histidinol-phosphatase: L-histidinol + phosphate <=> L-histidinol phosphate + H2O [generic compartment 1]. Genes: Rv3137. EC 3.1.3.15
- adenosylcobalamin/alpha-ribazole phosphatase: alpha-ribazole 5'-phosphate + H2O <=> alpha-ribazole + phosphate [generic compartment 1]. Genes: Rv2228c. EC 3.1.3.73
- (2R)-2-O-[alpha-D-mannopyranosyl-(1->2)-alpha-D-glucopyranosyl]-3-phospho-glycerate + H2O <=> (2R)-2-O-[alpha-D-mannopyranosyl-(1->2)-alpha-D-glucopyranosyl]-glycerate + phosphate [generic compartment 1]. Genes: gpgP. EC 3.1.3, 3.1.3.-
- 2',3'-cyclic-nucleotide 3'-phosphodiesterase: H(+) + adenosine 2'-phosphate <=> 2',3'-cyclophospho-AMP + H2O [generic compartment 1]. Genes: Rv0805. EC 3.1.4.37
- phospholipase A2: hexadecanoate + 1-hexadecanoyl-sn-glycero-3-phosphocholine + H(+) <=> 1,2-dihexadecanoyl-sn-glycero-3-phosphocholine + H2O [generic compartment 1]. Genes: cut4 or Rv3802c. EC 3.1.1.4
- acylglycerol lipase: 2-(9Z-octadecenoyl)-glycerol + H2O <=> (9Z)-octadecenoate + H(+) + glycerol [generic compartment 1]. Genes: Rv0183. EC 3.1.1.23
- triacylglycerol lipase: 1-butyrylglycerol + H2O <=> H(+) + butanoate + glycerol [generic compartment 1]. Genes: Rv0183 or lipY. EC 3.1.1.3
- triacylglycerol lipase: 1-octanoylglycerol + H2O <=> H(+) + octanoate + glycerol [generic compartment 1]. Genes: Rv0183. EC 3.1.1.3
- arylesterase: H(+) + acetate + hydroquinone <=> 4-acetoxyphenol + H2O [generic compartment 1]. Genes: lipN. EC 3.1.1.2
- inositol-phosphate phosphatase: myo-inositol + phosphate <=> a myo-inositol phosphate + H2O [generic compartment 1]. Genes: cysQ or impA or suhB. EC 3.1.3.25
- 2',3'-cyclic-nucleotide 2'-phosphodiesterase: H(+) + 3'-GMP <=> 2',3'-cyclophospho-GMP + H2O [generic compartment 1]. Genes: Rv0805. EC 3.1.4.16
- phospholipase C: a 1,2-diacyl-sn-glycerol + phosphocholine <=> a 1,2-diacyl-sn-glycero-3-phosphocholine + H2O [generic compartment 1]. Genes: lipF or plcA or plcB or plcC or MTCY28.21c. EC 3.1.4.3
- protein-tyrosine-phosphatase: L-tyrosyl-[protein] + phosphate <=> rheaG:10137 + H2O [generic compartment 1]. Genes: ptbB or ptpA. EC 3.1.3.48
- triacylglycerol lipase: a fatty acid + a diacylglycerol <=> a triacylglycerol + H2O [generic compartment 1]. Genes: lipY. EC 3.1.1.3
- phosphatidylinositol-3-phosphatase: a 1,2-diacyl-sn-glycero-3-phospho-(1D-myo-inositol-3-phosphate) + H2O <=> a 1,2-diacyl-sn-glycero-3-phospho-(1D-myo-inositol) + phosphate [generic compartment 1]. Genes: sapM. EC 3.1.3.64
- acetylesterase: acetate + an aliphatic alcohol <=> an acetyl ester + H2O [generic compartment 1]. Genes: lipL or Rv0045c or TB22.2 or Rv1288 or Rv1075c or lipC or lipI or lipN or lipU or lipY or nlhH or lipX or tesA. EC 3.1.1.6
- glycerophosphodiester phosphodiesterase: an alcohol + sn-glycerol 3-phosphate <=> a sn-glycero-3-phosphodiester + H2O [generic compartment 1]. Genes: glpQ1 or glpQ2. EC 3.1.4.46
- D-aminoacyl-tRNA deacylase: a tRNA + a D-alpha-amino acid <=> a D-aminoacyl-tRNA + H2O [generic compartment 1]. Genes: Rv1897c. EC 3.1.1.96
- acid phosphatase: an alcohol + phosphate <=> a phosphate monoester + H2O [generic compartment 1]. Genes: gpm2 or sapM. EC 3.1.3.2
- acyl-CoA hydrolase: CoA + a fatty acid <=> a fatty acyl-CoA + H2O [generic compartment 1]. Genes: tesA or fcoT. EC 3.1.2.20
- sphingomyelin phosphodiesterase: an N-acylsphing-4-enine + phosphocholine <=> a sphingomyelin + H2O [generic compartment 1]. Genes: plcA or plcB or Rv0888. EC 3.1.4.12
- [acyl-carrier-protein] phosphodiesterase: holo-[ACP] + H2O <=> apo-[ACP] + (R)-4'-phosphopantetheine [generic compartment 1]. Genes: Rv2795c. EC 3.1.4.14
- protein-serine/threonine phosphatase: O-phospho-L-seryl-[protein] + H2O <=> L-seryl-[protein] + phosphate [generic compartment 1]. Genes: Rv1364c or pstP or ptbB or serB2. EC 3.1.3.16
- carboxylesterase: a carboxylic ester + H2O <=> an alcohol + a carboxylate [generic compartment 1]. Genes: Rv0045c or lipN or lipV or nlhH or lipF. EC 3.1.1.1
- phospholipase C: H(+) + phosphocholine + 1,2-dihexadecanoyl-sn-glycerol <=> 1,2-dihexadecanoyl-sn-glycero-3-phosphocholine + H2O [generic compartment 1]. Genes: plcA or plcB or plcC or MTCY28.21c. EC 3.1.4.3
- protein-serine/threonine phosphatase: L-threonyl-[protein] + phosphate <=> O-phospho-L-threonyl-[protein] + H2O [generic compartment 1]. Genes: Rv1364c or pstP or ptbB or serB2. EC 3.1.3.16
- D-aminoacyl-tRNA deacylase: glycyl-tRNA(Ala) + H2O <=> tRNA(Ala) + glycine [generic compartment 1]. Genes: Rv1897c. EC 3.1.1.96
- peptidyl-tRNA hydrolase: a tRNA + an N-acyl-L-amino acid <=> an N-acyl-L-alpha-aminoacyl-tRNA + H2O [generic compartment 1]. Genes: pth. EC 3.1.1.29
- 6-phosphogluconolactonase: 6-phospho-D-glucono-1,5-lactone + H2O <=> 6-phospho-D-gluconate + H(+) [generic compartment 1]. Genes: devB. EC 3.1.1.31
- guanosine-3',5'-bis(diphosphate) 3'-diphosphatase: GDP + diphosphate + H(+) <=> guanosine 3',5'-bis(diphosphate) + H2O [generic compartment 1]. Genes: relA. EC 3.1.7.2
- 3',5'-cyclic-nucleotide phosphodiesterase: GMP + H(+) <=> 3',5'-cyclic GMP + H2O [generic compartment 1]. Genes: Rv0805. EC 3.1.4.17
- 2',3'-cyclic-nucleotide 2'-phosphodiesterase: 3'-AMP + H(+) <=> 2',3'-cyclophospho-AMP + H2O [generic compartment 1]. Genes: Rv0805. EC 3.1.4.16
- 3'(2'),5'-bisphosphate nucleotidase: adenosine 3',5'-bisphosphate + H2O <=> AMP + phosphate [generic compartment 1]. Genes: cysQ or Rv2837c. EC 3.1.3.7
- decanoate + CoA + H(+) <=> decanoyl-CoA + H2O [generic compartment 1]. Genes: Rv3802c or tesA. EC 3.1.2.2
- palmitoyl-CoA hydrolase: dodecanoyl-CoA + H2O <=> CoA + H(+) + dodecanoate [generic compartment 1]. Genes: fcoT. EC 3.1.2.2
- palmitoyl-CoA hydrolase: hexadecanoate + CoA + H(+) <=> hexadecanoyl-CoA + H2O [generic compartment 1]. Genes: Rv3802c or tesA or fcoT. EC 3.1.2.2
- palmitoyl-CoA hydrolase: octadecanoyl-CoA + H2O <=> CoA + H(+) + octadecanoate [generic compartment 1]. Genes: fcoT. EC 3.1.2.2
- palmitoyl-CoA hydrolase: hexanoyl-CoA + H2O <=> CoA + hexanoate + H(+) [generic compartment 1]. Genes: fcoT. EC 3.1.2.2
- phosphoserine phosphatase: O-phospho-D-serine + H2O <=> D-serine + phosphate [generic compartment 1]. Genes: serB2 or serB1. EC 3.1.3.3
- mannosyl-3-phosphoglycerate phosphatase: 2-O-(alpha-D-mannosyl)-3-phospho-D-glycerate + H2O <=> (2R)-2-O-(alpha-D-mannosyl)-glycerate + phosphate [generic compartment 1]. Genes: gpgP. EC 3.1.3.70
- glucosyl-3-phosphoglycerate phosphatase: (2R)-2-O-(alpha-D-glucopyranosyl)-3-phospho-glycerate + H2O <=> (2R)-2-O-(alpha-D-glucopyranosyl)-glycerate + phosphate [generic compartment 1]. Genes: gpgP. EC 3.1.3.85
- D-glycero-alpha-D-manno-heptose-1,7-bisphosphate 7-phosphatase: D-glycero-alpha-D-manno-heptose 1-phosphate + phosphate <=> D-glycero-alpha-D-manno-heptose 1,7-bisphosphate + H2O [generic compartment 1]. Genes: gmhB. EC 3.1.3.83
- 3',5'-cyclic-nucleotide phosphodiesterase: a nucleoside 3',5'-cyclic phosphate + H2O <=> a nucleoside 5'-phosphate [generic compartment 1]. Genes: Rv0805. EC 3.1.4.17
- 2',3'-cyclic-nucleotide 2'-phosphodiesterase: a nucleoside 2',3'-cyclic phosphate + H2O <=> a ribonucleoside 3'-phosphate [generic compartment 1]. Genes: Rv0805. EC 3.1.4.16
- diphosphate + (+)-copalol <=> (+)-copalyl diphosphate + H2O [generic compartment 1]. Genes: Rv3378c. EC 3.1.7.-, 4.2.3.-
- acylglycerol lipase: (9Z)-octadecenoate + H(+) + glycerol <=> 1-(9Z-octadecenoyl)-glycerol + H2O [generic compartment 1]. Genes: Rv0183. EC 3.1.1.23
- trehalose-phosphatase: alpha,alpha-trehalose + phosphate <=> alpha,alpha-trehalose 6-phosphate + H2O [generic compartment 1]. Genes: otsB2. EC 3.1.3.12
- fructose-bisphosphatase: beta-D-fructose 6-phosphate + phosphate <=> beta-D-fructose 1,6-bisphosphate + H2O [generic compartment 1]. Genes: cysQ or glpX or gpm2. EC 3.1.3.11
- sn-glycerol 1-phosphate + H2O <=> glycerol + phosphate [generic compartment 1]. Genes: Rv1692. EC 3.1.3.21
- adenosylcobalamin/alpha-ribazole phosphatase: adenosylcob(III)alamin + phosphate <=> adenosylcobalamin 5'-phosphate + H2O [generic compartment 1]. Genes: Rv2228c. EC 3.1.3.73
- phosphoserine phosphatase: O-phospho-L-serine + H2O <=> L-serine + phosphate [generic compartment 1]. Genes: serB2 or serB1. EC 3.1.3.3
- 3',5'-cyclic-nucleotide phosphodiesterase: AMP + H(+) <=> 3',5'-cyclic AMP + H2O [generic compartment 1]. Genes: Rv0805. EC 3.1.4.17
